Organism: Methanobrevibacter ruminantium M1, genome GCF_000024185.1 (Euryarchaeota); 2 of 6 orthologous groups of one pathway present.

- PpsA, Phosphoenolpyruvate synthase/pyruvate phosphate dikinase (COG0574; EC 2.7.9.1;EC 2.7.9.2): MRU_RS09495 (WP_012956695.1, 756 aa), MRU_RS10470 (WP_012956881.1, 880 aa)
- SuhB, Archaeal fructose-1,6-bisphosphatase (COG0483; EC 3.1.3.11): MRU_RS08720 (WP_012956542.1, 621 aa)
Not found in this genome: PckA (COG1866), PckG (COG1274), Fbp (COG0158), FbpC (COG3855)

Pathway or system: Gluconeogenesis.
